# Predicted complex GULP1-SYNGR4
Organism: Homo sapiens
Complex Portal accession: CPX-18249

Components:
SYNGR4 (Synaptogyrin-4, UniProt O95473)
GULP1 (PTB domain-containing engulfment adapter protein 1, UniProt Q9UBP9)

hu.MAP: huMAP3_03891.1
Evidence: machine learning method evidence used in automatic assertion (ECO:0008004)